# Valine, leucine and isoleucine degradation - Dehalogenimonas lykanthroporepellens
KEGG pathway dly00280
Organism: Dehalogenimonas lykanthroporepellens (Prokaryotes > Bacteria > Chloroflexota > Dehalogenimonas)
Genes are placed on KEGG's reference pathway by orthology. The organism may not use every step.
Class: Metabolism > Amino acid metabolism

## Reactions
  L-Leucine <=> 4-Methyl-2-oxopentanoate. L-Leucine + 2-Oxoglutarate <=> 4-Methyl-2-oxopentanoate + L-Glutamate (R01090, EC 2.6.1.42). Catalysed by branched-chain amino acid aminotransferase: Dehly_1382.
  L-Valine <=> 3-Methyl-2-oxobutanoic acid. L-Valine + 2-Oxoglutarate <=> 3-Methyl-2-oxobutanoic acid + L-Glutamate (R01214, EC 2.6.1.42). Catalysed by branched-chain amino acid aminotransferase: Dehly_1382.
  L-Isoleucine <=> (S)-3-Methyl-2-oxopentanoic acid. L-Isoleucine + 2-Oxoglutarate <=> (S)-3-Methyl-2-oxopentanoic acid + L-Glutamate (R02199, EC 2.6.1.42). Catalysed by branched-chain amino acid aminotransferase: Dehly_1382.
